Atrazine degradation - Pectobacterium parvum
KEGG pathway ppav00791
Organism: Pectobacterium parvum (Prokaryotes > Bacteria > Enterobacteria > Pectobacterium)
Projected from a reference pathway through KEGG orthologs, so not all of it need apply to this organism.
Class: Metabolism > Xenobiotics biodegradation and metabolism

[Reactions]
Urea => Urea-1-carboxylate. ATP + Urea + HCO3- <=> ADP + Orthophosphate + Urea-1-carboxylate (R00774, EC 6.3.4.6). Catalysed by urea/guanidine carboxylase: uca (LOZ86_10610).
Urea-1-carboxylate => CO2. Urea-1-carboxylate + H2O <=> 2 CO2 + 2 Ammonia (R00005, EC 3.5.1.54). Catalysed by allophanate hydrolase: atzF (LOZ86_10605).
ATP + Guanidine + HCO3- <=> ADP + Orthophosphate + Carboxyguanidine (R13626, EC 6.3.4.26). Catalysed by urea/guanidine carboxylase: uca.
